EMBL GEMs Bacillus panaciterrae DSM 19096: Alternate Carbon Metabolism
Organism: Bacillus panaciterrae DSM 19096
61 reactions and 61 genes.
The model file names no subsystems; reactions are grouped by the subsystem or pathway that their identifiers have in BiGG, VMH, KEGG or MetaCyc, so a group may be only a fragment of its pathway.

- H+ + NADH + 2-Dehydro-D-gluconate => D-Gluconate + NAD+ in the cytosol. 2-dehydro-D-gluconate reductase (NADH), encoded by WP_028401382.1.
- 5-Dehydro-D-gluconate + H+ + NADPH <=> D-Gluconate + NADP+ in the cytosol. 5-dehydro-D-gluconate reductase (EC 1.1.1.69), encoded by WP_051317147.1.
- ATP + D-Gluconate => 6-Phospho-D-gluconate + ADP + H+ in the cytosol. Gluconokinase (EC 2.7.1.12), encoded by WP_028401142.1.
- H+ + NADPH + 2-Dehydro-D-gluconate => D-Gluconate + NADP+ in the cytosol. 2-dehydro-D-gluconate reductase (NADPH) (EC 1.1.1.215), encoded by WP_028401382.1.
- Arbutin 6-phosphate + H2O => D-Glucose 6-phosphate + Hydroquinone in the cytosol. Arbutin 6-phosphate glucohydrolase (EC 3.2.1.86), encoded by WP_028401155.1 or WP_028401984.1 or WP_028402336.1.
- D-Glucose 1-phosphate <=> D-Glucose 6-phosphate in the cytosol. Phosphoglucomutase (EC 5.4.2.5), encoded by WP_028402096.1.
- Butanal + H2O + NAD+ => Butyrate (n-C4:0) + 2 H+ + NADH in the cytosol. Aldehyde dehydrogenase (butanal, NAD), encoded by WP_028400092.1.
- N-Acetyl-D-mannosamine + ATP => N-Acetyl-D-mannosamine 6-phosphate + ADP + H+ in the cytosol. N-acetyl-D-mannosamine kinase (EC 2.7.1.60), encoded by WP_081415311.1.
- N-Acetyl-D-mannosamine 6-phosphate <=> N-Acetyl-D-glucosamine 6-phosphate in the cytosol. N-acetylmannosamine 6-phosphate epimerase (EC 5.1.3.9), no gene assigned.
- N-Acetyl-D-glucosamine 6-phosphate + H2O => Acetate + D-Glucosamine 6-phosphate in the cytosol. N-acetylglucosamine-6-phosphate deacetylase (EC 3.5.1.25), encoded by WP_028399509.1.
- D-Glucosamine 6-phosphate + H2O => D-Fructose 6-phosphate + Ammonium in the cytosol. Glucosamine-6-phosphate deaminase (EC 3.5.99.6), encoded by WP_028399508.1.
- D-Fructose 6-phosphate + H2O => D-Fructose + Phosphate in the cytosol. D-fructose 6-phosphate phosphatase, encoded by WP_028399506.1 or WP_028399518.1.
- ATP + D-Fructose => ADP + D-Fructose 6-phosphate + H+ in the cytosol. Hexokinase (D-fructose:ATP) (EC 2.7.1.4), encoded by WP_028400322.1 or WP_028402014.1.
- D-Mannitol 1-phosphate + NAD+ <=> D-Fructose 6-phosphate + H+ + NADH in the cytosol. Mannitol-1-phosphate 5-dehydrogenase (EC 1.1.1.17), encoded by WP_028400123.1.
- D-Mannose 6-phosphate <=> D-Fructose 6-phosphate in the cytosol. Mannose-6-phosphate isomerase (EC 5.3.1.8), encoded by WP_028399212.1 or WP_034671467.1 or WP_034671785.1.
- D Arabinose <=> D-Ribulose in the cytosol. L-fucose isomerase (EC 5.3.1.3), encoded by WP_028399063.1.
- H2O + 6pgg c => D-Glucose 6-phosphate + D-Glucose in the cytosol. 6-phospho-beta-glucosidase, encoded by WP_028401155.1.
- H2O + Cyclic diguanosine monophosphate => H+ + 5-Phosphoguanylyl(3->5)guanosine in the cytosol. 3,5-cyclic-nucleotide phosphodiesterase, encoded by WP_028400940.1 or WP_028401222.1 or WP_081415101.1 or WP_081415125.1.
- Cytidine + H2O => Cytosine + D-Ribose in the cytosol. Cytidine hydrolase (EC 3.2.2.8), encoded by WP_028401660.1.
- ATP + D-Ribose => ADP + H+ + Alpha-D-Ribose 5-phosphate in the cytosol. Ribokinase (EC 2.7.1.15), encoded by WP_028402076.1.
- Alpha-D-Ribose 1-phosphate <=> Alpha-D-Ribose 5-phosphate in the cytosol. Phosphopentomutase (EC 5.4.2, 5.4.2.2, 5.4.2.7), encoded by WP_028399540.1.
- H2O + Alpha-D-Ribose 5-phosphate => Phosphate + D-Ribose in the cytosol. Ribose 5-phosphate phosphatase, encoded by WP_028399506.1 or WP_028399518.1.
- 2,4-Dihydroxyhept-2-enedioate => Pyruvate + Succinic semialdehyde in the cytosol. 2,4-dihydroxyhept-2-ene-1,7-dioic acid aldolase (EC 4.1.2.52), no gene assigned.
- ATP + Deoxyribose => 2-Deoxy-D-ribose 5-phosphate + ADP + H+ in the cytosol. Deoxyribokinase (EC 2.7.1.15), encoded by WP_028402076.1.
- 2-Deoxy-D-ribose 5-phosphate => Acetaldehyde + Glyceraldehyde 3-phosphate in the cytosol. Deoxyribose-phosphate aldolase (EC 4.1.2.4), encoded by WP_028399249.1.
- Acetaldehyde + H2O + NAD+ => Acetate + 2 H+ + NADH in the cytosol. Aldehyde dehydrogenase (acetaldehyde, NAD) (EC 1.2.1.5), encoded by WP_028400092.1 or WP_081415170.1.
- D-Tagatose 1,6-biphosphate <=> Dihydroxyacetone phosphate + Glyceraldehyde 3-phosphate in the cytosol. Tagatose-bisphosphate aldolase (EC 4.1.2.40), no gene assigned.
- Dihydroxyacetone phosphate + H2O => Dihydroxyacetone + Phosphate in the cytosol. Alkaline phosphatase (EC 3.1.3.2), encoded by WP_028402807.1 or WP_051317322.1.
- Glycerol 3-phosphate + NADP+ <=> Dihydroxyacetone phosphate + H+ + NADPH in the cytosol. Glycerol-3-phosphate dehydrogenase (NADP) (EC 1.1.1.94), encoded by WP_028401908.1.
- 2-Deoxy-D-ribose 1-phosphate <=> 2-Deoxy-D-ribose 5-phosphate in the cytosol. Phosphopentomutase 2 (deoxyribose) (EC 5.4.2.7), encoded by WP_028399540.1.
- H2O + Sucrose 6-phosphate => D-Fructose + D-Glucose 6-phosphate in the cytosol. Beta-fructofuranosidase (EC 3.2.1.26), encoded by WP_028400323.1 or WP_028403343.1.
- ATP + D-Fructose 1-phosphate => ADP + D-Fructose 1,6-bisphosphate + H+ in the cytosol. Fructose-1-phosphate kinase (EC 2.7.1.56), encoded by WP_028399992.1.
- Galactitol 1-phosphate + NAD+ <=> H+ + NADH + D-Tagatose 6-phosphate in the cytosol. Galactitol-1-phosphate dehydrogenase (EC 1.1.1.251, 1.1.1.), no gene assigned.
- ATP + D-Tagatose 6-phosphate => ADP + H+ + D-Tagatose 1,6-biphosphate in the cytosol. Phosphofructokinase (EC 2.7.1.56), encoded by WP_028400819.1.
- H+ + Hydroxypyruvate + NADH => (R)-Glycerate + NAD+ in the cytosol. Hydroxypyruvate reductase (NADH) (EC 1.1.1.81), encoded by WP_028400391.1 or WP_028401382.1 or WP_081415060.1.
- H+ + Hydroxypyruvate + NADPH => (R)-Glycerate + NADP+ in the cytosol. Hydroxypyruvate reductase (NADPH) (EC 1.1.1.81), encoded by WP_028401382.1 or WP_081415060.1.
- H2O + L-Lactaldehyde + NAD+ => 2 H+ + L-Lactate + NADH in the cytosol. Lactaldehyde dehydrogenase (EC 1.2.1.22), encoded by WP_028400092.1.
- H+ + L-Lactaldehyde + NADH <=> (S)-Propane-1,2-diol + NAD+ in the cytosol. Lacaldehyde reductase (S-propane-1,2-diol forming) (EC 1.1.1.77), no gene assigned.
- D-Malate + NAD+ => CO2 + NADH + Pyruvate in the cytosol. Malate decarboxylating oxidoreductase (decarboxylating) (EC 1.1.1.83), encoded by WP_028402780.1.
- H2O + Maltoheptaose => D-Glucose + Maltohexaose in the cytosol. Maltodextrin glucosidase (maltoheptaose) (EC 3.2.1.20), encoded by WP_028402554.1 or WP_034670520.1.
- H2O + Maltohexaose => D-Glucose + Maltopentaose in the cytosol. Maltodextrin glucosidase (maltohexaose) (EC 3.2.1.20), encoded by WP_028402554.1 or WP_034670520.1.
- H2O + Maltopentaose => D-Glucose + Maltotetraose in the cytosol. Maltodextrin glucosidase (maltopentaose) (EC 3.2.1.74), encoded by WP_028402554.1 or WP_034670520.1.
- H2O + Maltotetraose => D-Glucose + Maltotriose in the cytosol. Maltodextrin glucosidase (maltotetraose), encoded by WP_028402554.1 or WP_034670520.1.
- H2O + Maltotriose => D-Glucose + Maltose in the cytosol. Maltodextrin glucosidase (maltotriose) (EC 3.2.1.20), encoded by WP_028402554.1 or WP_034670520.1.
- 2-Phosphoglycolate + H2O => Glycolate + Phosphate in the cytosol. Phosphoglycolate phosphatase (EC 3.1.3.18), encoded by WP_028400128.1 or WP_028402227.1 or WP_028402775.1 or WP_028403353.1.
- D-Mannose 1-phosphate <=> D-Mannose 6-phosphate in the cytosol. Phosphomannomutase (EC 5.4.2.8), encoded by WP_028399212.1 or WP_028402471.1.
- 2-Oxobutanoate + CoA + Ferredoxin (oxidized form 4:2) <=> CO2 + H+ + Propanoyl-CoA + Ferredoxin (reduced form 4:2) in the cytosol. Pyruvate synthase, no gene assigned.
- 4-Methyl-2-oxopentanoate + CoA + Ferredoxin (oxidized form 4:2) <=> CO2 + H+ + Isovaleryl-CoA + Ferredoxin (reduced form 4:2) in the cytosol. 4-methyl-2-oxopentaoate dehydrogenase (ferredoxin), no gene assigned.
- Propanoyl-CoA + Succinate => Propionate (n-C3:0) + Succinyl-CoA in the cytosol. Propanoyl-CoA: succinate CoA-transferase (EC 2.8.3.1), encoded by WP_028403284.1.
- ADP + Propanoyl phosphate <=> ATP + Propionate (n-C3:0) in the cytosol. Propionate kinase (EC 2.7.2.15), encoded by WP_028400799.1.
- Succinyl-CoA => (S)-Methylmalonyl-CoA in the cytosol. Methylmalonyl-CoA mutase, encoded by WP_034670143.1.
- (R)-Methylmalonyl-CoA <=> (S)-Methylmalonyl-CoA in the cytosol. Methylmalonyl-CoA epimerase (EC 5.1.99.1), encoded by WP_028399110.1 or WP_028399909.1.
- Succinyl-CoA => (R)-Methylmalonyl-CoA in the cytosol. Methylmalonyl-CoA mutase (EC 5.4.99.2), encoded by WP_034670143.1 or WP_034671567.1.
- Phosphate + Propanoyl-CoA => CoA + Propanoyl phosphate in the cytosol. Phosphate acetyltransferase (EC 2.3.1.8), encoded by WP_028401818.1.
- H2O + Sucrose => D-Fructose + D-Glucose in the cytosol. Sucrose hydrolyzing enzyme (EC 3.2.1.48), encoded by WP_028400323.1 or WP_028403343.1 or WP_034670520.1.
- L-tartrate => H2O + Oxaloacetate in the cytosol. L(+)-tartrate dehydratase (EC 4.2.1.32), encoded by WP_028401515.1 and WP_028401516.1.
- H2O + Alpha,alpha'-Trehalose 6-phosphate => D-Glucose 6-phosphate + D-Glucose in the cytosol. Trehalose-6-phosphate hydrolase (EC 3.2.1.93), encoded by WP_028402330.1.
- UDPglucose <=> UDPgalactose in the cytosol. UDPglucose 4-epimerase (EC 5.1.3.2), encoded by WP_028399849.1 or WP_028402496.1 or WP_028402782.1 or WP_028402853.1.
- H2O + Uridine => D-Ribose + Uracil in the cytosol. Uridine hydrolase (EC 3.2.2.3), encoded by WP_028401660.1.
- Glycerol 3-phosphate + H2O => Glycerol + Phosphate in the cytosol. Glycerol-3-phosphatase (EC 3.1.3.21), encoded by WP_028399506.1 or WP_028399518.1.
- ATP + Glycerol => ADP + Glycerol 3-phosphate + H+ in the cytosol. Glycerol kinase (EC 2.7.1.30), encoded by WP_028402509.1.